Steroid degradation - Rhodospirillum centenum
KEGG pathway rce00984
Organism: Rhodospirillum centenum (Prokaryotes > Bacteria > Alphaproteobacteria > Rhodospirillum)
Projected from a reference pathway through KEGG orthologs, so not all of it need apply to this organism.
Class: Metabolism > Xenobiotics biodegradation and metabolism

Reactions:
* Testosterone => Androstenedione. Testosterone + NAD+ <=> Androstenedione + NADH + H+ (R01836, EC 1.1.1.51). Catalysed by 3(or 17)beta-hydroxysteroid dehydrogenase: RC1_0549.
* Testosterone => Androstenedione. Testosterone + NADP+ <=> Androstenedione + NADPH + H+ (R01838, EC 1.1.1.51). Catalysed by 3(or 17)beta-hydroxysteroid dehydrogenase: RC1_0549.
* Epiandrosterone => 5alpha-Androstane-3,17-dione. Epiandrosterone + NAD+ <=> 5alpha-Androstane-3,17-dione + NADH + H+ (R09956, EC 1.1.1.51). Catalysed by 3(or 17)beta-hydroxysteroid dehydrogenase: RC1_0549.
* Dehydroepiandrosterone => 5-Androstene-3,17-dione. Dehydroepiandrosterone + NAD+ <=> 5-Androstene-3,17-dione + NADH + H+ (R09957, EC 1.1.1.51). Catalysed by 3(or 17)beta-hydroxysteroid dehydrogenase: RC1_0549.
